One subsystem of AGORA2 Bifidobacterium ruminantium DSM 6489, a genome-scale metabolic model of Bifidobacterium ruminantium DSM 6489, version 2.01: 98 reactions and 11 genes.

- 10-methyl-3-oxo-undecanoyl-ACP + H+ + NADPH <=> 10-methyl-3-hydroxy-undecanoyl-ACP + NADP+ in the cytosol. 10-methyl-3-oxo-undecanoyl-ACPNADP+ oxidoreductase (EC 1.1.1.100), encoded by g.239970.CDS.1457 or g.239970.CDS.653 or g.239970.CDS.705 or g.239970.CDS.783 or g.239970.CDS.94 or g.239970.CDS.4.
- 12-methyl-3-oxo-tridecanoyl-ACP + H+ + NADPH <=> 12-methyl-3-hydroxy-tridecanoyl-ACP + NADP+ in the cytosol. 12-methyl-3-oxo-tridecanoyl-ACPNADP+ oxidoreductase (EC 1.1.1.100), encoded by g.239970.CDS.1457 or g.239970.CDS.653 or g.239970.CDS.705 or g.239970.CDS.4 or g.239970.CDS.94 or g.239970.CDS.783.
- 14-methyl-3-oxo-pentadecanoyl-ACP + H+ + NADPH <=> 14-methyl-3-hydroxy-pentadecanoyl-ACP + NADP+ in the cytosol. 14-methyl-3-oxo-pentadecanoyl-ACPNADP+ oxidoreductase (EC 1.1.1.100), encoded by g.239970.CDS.4 or g.239970.CDS.783 or g.239970.CDS.94 or g.239970.CDS.705 or g.239970.CDS.653 or g.239970.CDS.1457.
- 4-methyl-3-oxo-pentanoyl-ACP + H+ + NADPH <=> 4-methyl-3-hydroxy-pentanoyl-ACP + NADP+ in the cytosol. 4-methyl-3-oxo-pentanoyl-ACPNADP+ oxidoreductase (EC 1.1.1.100), encoded by g.239970.CDS.653 or g.239970.CDS.1457 or g.239970.CDS.94 or g.239970.CDS.783 or g.239970.CDS.4 or g.239970.CDS.705.
- 6-methyl-3-oxo-heptanoyl-ACP + H+ + NADPH <=> 6-methyl-3-hydroxy-heptanoyl-ACP + NADP+ in the cytosol. 6-methyl-3-oxo-heptanoyl-ACPNADP+ oxidoreductase (EC 1.1.1.100), encoded by g.239970.CDS.705 or g.239970.CDS.94 or g.239970.CDS.783 or g.239970.CDS.4 or g.239970.CDS.1457 or g.239970.CDS.653.
- 8-methyl-3-oxo-nonanoyl-ACP + H+ + NADPH <=> 8-methyl-3-hydroxy-nonanoyl-ACP + NADP+ in the cytosol. 8-methyl-3-oxo-nonanoyl-ACPNADP+ oxidoreductase (EC 1.1.1.100), encoded by g.239970.CDS.783 or g.239970.CDS.94 or g.239970.CDS.4 or g.239970.CDS.705 or g.239970.CDS.653 or g.239970.CDS.1457.
- 3-methylbutanoyl-ACP,isovaleryl-ACP + H+ + Malonyl-[acyl-carrier protein] => 5-methyl-3-oxo-hexanoyl-ACP + acyl carrier protein + CO2 in the cytosol. 3-methylbutanoyl-ACPmalonyl-[acyl-carrier-protein] C-acyltransferase (decarboxylating) (EC 2.3.1.41), no gene assigned.
- 5-methyl-3-oxo-hexanoyl-ACP + H+ + NADPH <=> 5-methyl-3-hydroxy-hexanoyl-ACP + NADP+ in the cytosol. 5-methyl-3-oxo-hexanoyl-ACPNADP+ oxidoreductase (EC 1.1.1.100), encoded by g.239970.CDS.4 or g.239970.CDS.94 or g.239970.CDS.783 or g.239970.CDS.705 or g.239970.CDS.653 or g.239970.CDS.1457.
- 5-methyl-3-hydroxy-hexanoyl-ACP => 5-methyl-trans-hex-2-enoyl-ACP + H2O in the cytosol. 5-methyl-3-hydroxy-hexanoyl-ACP hydro-lyase (EC 4.2.1.59), no gene assigned.
- 5-methyl-trans-hex-2-enoyl-ACP + H+ + NADPH => 5-methyl-hexanoyl-ACP + NADP+ in the cytosol. 5mthex2eACP[c][e]:nad[c]P+ oxidoreductase (A-specific) (EC 1.3.1.10), no gene assigned.
- 5-methyl-hexanoyl-ACP + H+ + Malonyl-[acyl-carrier protein] => 7-methyl-3-oxo-octanoyl-ACP + acyl carrier protein + CO2 in the cytosol. 5-methyl-hexanoyl-ACPmalonyl-[acyl-carrier-protein] C-acyltransferase (decarboxylating) (EC 2.3.1.41), no gene assigned.
- 7-methyl-3-oxo-octanoyl-ACP + H+ + NADPH <=> 7-methyl-3-hydroxy-octanoyl-ACP + NADP+ in the cytosol. 7-methyl-3-oxo-octanoyl-ACPNADP+ oxidoreductase (EC 1.1.1.100), encoded by g.239970.CDS.705 or g.239970.CDS.783 or g.239970.CDS.94 or g.239970.CDS.4 or g.239970.CDS.1457 or g.239970.CDS.653.
- 7-methyl-3-hydroxy-octanoyl-ACP => 7-methyl-trans-oct-2-enoyl-ACP + H2O in the cytosol. 7-methyl-3-hydroxy-octanoyl-ACP hydro-lyase (EC 4.2.1.59), no gene assigned.
- 7-methyl-trans-oct-2-enoyl-ACP + H+ + NADPH => 7-methyl-octanoyl-ACP + NADP+ in the cytosol. 7mtoct2eACP[c][e]:nad[c]P+ oxidoreductase (A-specific) (EC 1.3.1.10), no gene assigned.
- 7-methyl-octanoyl-ACP + H+ + Malonyl-[acyl-carrier protein] => 9-methyl-3-oxo-decanoyl-ACP + acyl carrier protein + CO2 in the cytosol. 7-methyl-octanoyl-ACPmalonyl-[acyl-carrier-protein] C-acyltransferase (decarboxylating) (EC 2.3.1.41), no gene assigned.
- 9-methyl-3-oxo-decanoyl-ACP + H+ + NADPH <=> 9-methyl-3-hydroxy-decanoyl-ACP + NADP+ in the cytosol. 9-methyl-3-oxo-decanoyl-ACPNADP+ oxidoreductase (EC 1.1.1.100), encoded by g.239970.CDS.705 or g.239970.CDS.4 or g.239970.CDS.783 or g.239970.CDS.94 or g.239970.CDS.1457 or g.239970.CDS.653.
- 9-methyl-3-hydroxy-decanoyl-ACP => 9-methyl-trans-dec-2-enoyl-ACP + H2O in the cytosol. 9-methyl-3-hydroxy-decanoyl-ACP hydro-lyase (EC 4.2.1.59), no gene assigned.
- 9-methyl-trans-dec-2-enoyl-ACP + H+ + NADH => 9-methyl-decanoyl-ACP + NAD+ in the cytosol. 9-methyl-trans-dec-2-enoyl-ACPNAD+ oxidoreductase (A-specific) (EC 1.3.1.9), no gene assigned.
- 9-methyl-decanoyl-ACP + H+ + Malonyl-[acyl-carrier protein] => 11-methyl-3-oxo-dodecanoyl-ACP + acyl carrier protein + CO2 in the cytosol. 9-methyl-decanoyl-ACPmalonyl-[acyl-carrier-protein] C-acyltransferase (decarboxylating) (EC 2.3.1.41), no gene assigned.
- 11-methyl-3-oxo-dodecanoyl-ACP + H+ + NADPH <=> 11-methyl-3-hydroxy-dodecanoyl-ACP + NADP+ in the cytosol. 11-methyl-3-oxo-dodecanoyl-ACPNADP+ oxidoreductase (EC 1.1.1.100), encoded by g.239970.CDS.1457 or g.239970.CDS.653 or g.239970.CDS.705 or g.239970.CDS.783 or g.239970.CDS.94 or g.239970.CDS.4.
- 11-methyl-3-hydroxy-dodecanoyl-ACP => 11-methyl-trans-dodec-2-enoyl-ACP + H2O in the cytosol. 11-methyl-3-hydroxy-dodecanoyl-ACP hydro-lyase (EC 4.2.1.59), no gene assigned.
- 11-methyl-trans-dodec-2-enoyl-ACP + H+ + NADH => 11-methyl-dodecanoyl-ACP + NAD+ in the cytosol. 11-methyl-trans-dodec-2-enoyl-ACPNAD+ oxidoreductase (A-specific) (EC 1.3.1.9), no gene assigned.
- 11-methyl-dodecanoyl-ACP + H+ + Malonyl-[acyl-carrier protein] => 13-methyl-3-oxo-tetra-decanoyl-ACP + acyl carrier protein + CO2 in the cytosol. 11-methyl-dodecanoyl-ACPmalonyl-[acyl-carrier-protein] C-acyltransferase (decarboxylating) (EC 2.3.1.41), no gene assigned.
- 13-methyl-3-oxo-tetra-decanoyl-ACP + H+ + NADPH <=> 13-methyl-3-hydroxy-tetra-decanoyl-ACP + NADP+ in the cytosol. 13-methyl-3-oxo-tetra-decanoyl-ACPNADP+ oxidoreductase (EC 1.1.1.100), encoded by g.239970.CDS.705 or g.239970.CDS.94 or g.239970.CDS.783 or g.239970.CDS.4 or g.239970.CDS.1457 or g.239970.CDS.653.
- 13-methyl-3-hydroxy-tetra-decanoyl-ACP => 13-methyl-trans-tetra-dec-2-enoyl-ACP + H2O in the cytosol. 13-methyl-3-hydroxy-tetra-decanoyl-ACP hydro-lyase (EC 4.2.1.59), no gene assigned.
- 13-methyl-trans-tetra-dec-2-enoyl-ACP + H+ + NADH => 13-methyl-tetra-decanoyl-ACP + NAD+ in the cytosol. 13-methyl-trans-tetra-dec-2-enoyl-ACPNAD+ oxidoreductase (A-specific) (EC 1.3.1.9), no gene assigned.
- 13-methyl-tetra-decanoyl-ACP + H+ + Malonyl-[acyl-carrier protein] => 15-methyl-3-oxo-hexa-decanoyl-ACP + acyl carrier protein + CO2 in the cytosol. 13-methyl-tetra-decanoyl-ACPmalonyl-[acyl-carrier-protein] C-acyltransferase (decarboxylating) (EC 2.3.1.41), no gene assigned.
- 15-methyl-3-oxo-hexa-decanoyl-ACP + H+ + NADPH <=> 15-methyl-3-hydroxy-hexa-decanoyl-ACP + NADP+ in the cytosol. 15-methyl-3-oxo-hexa-decanoyl-ACPNADP+ oxidoreductase (EC 1.1.1.100), encoded by g.239970.CDS.653 or g.239970.CDS.1457 or g.239970.CDS.4 or g.239970.CDS.94 or g.239970.CDS.783 or g.239970.CDS.705.
- 15-methyl-3-hydroxy-hexa-decanoyl-ACP => 15-methyl-trans-hexa-dec-2-enoyl-ACP + H2O in the cytosol. 15-methyl-3-hydroxy-hexa-decanoyl-ACP hydro-lyase (EC 4.2.1.59), no gene assigned.
- 15-methyl-trans-hexa-dec-2-enoyl-ACP + H+ + NADPH => 15-methyl-hexa-decanoyl-ACP + NADP+ in the cytosol. 15mtpalm2eACP[c][e]:nad[c]P+ oxidoreductase (A-specific) (EC 1.3.1.10), no gene assigned.
- acyl carrier protein + ATP + octadecanoate (n-C18:0) => AMP + Octadecanoyl-ACP (n-C18:0ACP) + Diphosphate in the cytosol. acyl-[acyl-carrier-protein] synthetase  (n-C18:0) (EC 6.2.1.20), no gene assigned.
- 2-methylbutanoyl-ACP,2-methylbutyryl-ACP + H+ + Malonyl-[acyl-carrier protein] => 4-methyl-3-oxo-hexanoyl-ACP + acyl carrier protein + CO2 in the cytosol. 4-methyl-3-oxo-hexanoyl-ACPmalonyl-[acyl-carrier-protein] C-acyltransferase (decarboxylating) (EC 2.3.1.41), no gene assigned.
- 4-methyl-3-oxo-hexanoyl-ACP + H+ + NADPH <=> 4-methyl-3-hydroxy-hexanoyl-ACP + NADP+ in the cytosol. 4-methyl-3-oxo-hexanoyl-ACPNADP+ oxidoreductase (EC 1.1.1.100), encoded by g.239970.CDS.4 or g.239970.CDS.94 or g.239970.CDS.783 or g.239970.CDS.705 or g.239970.CDS.653 or g.239970.CDS.1457.
- 4-methyl-3-hydroxy-hexanoyl-ACP => 4-methyl-trans-hex-2-enoyl-ACP + H2O in the cytosol. 4-methyl-3-hydroxy-hexanoyl-ACP hydro-lyase (EC 4.2.1.59), no gene assigned.
- 4-methyl-trans-hex-2-enoyl-ACP + H+ + NADPH => 4-methyl-hexanoyl-ACP + NADP+ in the cytosol. 4mthex2eACP[c][e]:nad[c]P+ oxidoreductase (A-specific) (EC 1.3.1.10), no gene assigned.
- 4-methyl-hexanoyl-ACP + H+ + Malonyl-[acyl-carrier protein] => 6-methyl-3-oxo-octanoyl-ACP + acyl carrier protein + CO2 in the cytosol. 4-methyl-hexanoyl-ACPmalonyl-[acyl-carrier-protein] C-acyltransferase (decarboxylating) (EC 2.3.1.41), no gene assigned.
- 6-methyl-3-oxo-octanoyl-ACP + H+ + NADPH <=> 6-methyl-3-hydroxy-octanoyl-ACP + NADP+ in the cytosol. 6-methyl-3-oxo-octanoyl-ACPNADP+ oxidoreductase (EC 1.1.1.100), encoded by g.239970.CDS.705 or g.239970.CDS.783 or g.239970.CDS.94 or g.239970.CDS.4 or g.239970.CDS.1457 or g.239970.CDS.653.
- 6-methyl-3-hydroxy-octanoyl-ACP => 6-methyl-trans-oct-2-enoyl-ACP + H2O in the cytosol. 6-methyl-3-hydroxy-octanoyl-ACP hydro-lyase (EC 4.2.1.59), no gene assigned.
- 6-methyl-trans-oct-2-enoyl-ACP + H+ + NADH => 6-methyl-octanoyl-ACP + NAD+ in the cytosol. 6-methyl-trans-oct-2-enoyl-ACPNAD+ oxidoreductase (A-specific) (EC 1.3.1.9), no gene assigned.
- 6-methyl-octanoyl-ACP + H+ + Malonyl-[acyl-carrier protein] => 8-methyl-3-oxo-decanoyl-ACP + acyl carrier protein + CO2 in the cytosol. 6-methyl-octanoyl-ACPmalonyl-[acyl-carrier-protein] C-acyltransferase (decarboxylating) (EC 2.3.1.41), no gene assigned.
- 8-methyl-3-oxo-decanoyl-ACP + H+ + NADPH <=> 8-methyl-3-hydroxy-decanoyl-ACP + NADP+ in the cytosol. 8-methyl-3-oxo-decanoyl-ACPNADP+ oxidoreductase (EC 1.1.1.100), encoded by g.239970.CDS.1457 or g.239970.CDS.653 or g.239970.CDS.705 or g.239970.CDS.4 or g.239970.CDS.783 or g.239970.CDS.94.
- 8-methyl-3-hydroxy-decanoyl-ACP => 8-methyl-trans-dec-2-enoyl-ACP + H2O in the cytosol. 8-methyl-3-hydroxy-decanoyl-ACP hydro-lyase (EC 4.2.1.59), no gene assigned.
- 8-methyl-trans-dec-2-enoyl-ACP + H+ + NADH => 8-methyl-decanoyl-ACP + NAD+ in the cytosol. 8-methyl-trans-dec-2-enoyl-ACPNAD+ oxidoreductase (A-specific) (EC 1.3.1.9), no gene assigned.
- 8-methyl-decanoyl-ACP + H+ + Malonyl-[acyl-carrier protein] => 10-methyl-3-oxo-dodecanoyl-ACP + acyl carrier protein + CO2 in the cytosol. 8-methyl-decanoyl-ACPmalonyl-[acyl-carrier-protein] C-acyltransferase (decarboxylating) (EC 2.3.1.41), no gene assigned.
- 10-methyl-3-oxo-dodecanoyl-ACP + H+ + NADPH <=> 10-methyl-3-hydroxy-dodecanoyl-ACP + NADP+ in the cytosol. 10-methyl-3-oxo-dodecanoyl-ACPNADP+ oxidoreductase (EC 1.1.1.100), encoded by g.239970.CDS.1457 or g.239970.CDS.653 or g.239970.CDS.705 or g.239970.CDS.94 or g.239970.CDS.783 or g.239970.CDS.4.
- 10-methyl-3-hydroxy-dodecanoyl-ACP => 10-methyl-trans-dodec-2-enoyl-ACP + H2O in the cytosol. 10-methyl-3-hydroxy-dodecanoyl-ACP hydro-lyase (EC 4.2.1.59), no gene assigned.
- 10-methyl-trans-dodec-2-enoyl-ACP + H+ + NADPH => 10-methyl-dodecanoyl-ACP + NADP+ in the cytosol. 10mtddec2eACP[c][e]:nad[c]P+ oxidoreductase (A-specific) (EC 1.3.1.10), no gene assigned.
- 10-methyl-dodecanoyl-ACP + H+ + Malonyl-[acyl-carrier protein] => 12-methyl-3-oxo-tetra-decanoyl-ACP + acyl carrier protein + CO2 in the cytosol. 10-methyl-dodecanoyl-ACPmalonyl-[acyl-carrier-protein] C-acyltransferase (decarboxylating) (EC 2.3.1.41), no gene assigned.
- 12-methyl-3-oxo-tetra-decanoyl-ACP + H+ + NADPH <=> 12-methyl-3-hydroxy-tetra-decanoyl-ACP + NADP+ in the cytosol. 12-methyl-3-oxo-tetra-decanoyl-ACPNADP+ oxidoreductase (EC 1.1.1.100), encoded by g.239970.CDS.653 or g.239970.CDS.1457 or g.239970.CDS.4 or g.239970.CDS.783 or g.239970.CDS.94 or g.239970.CDS.705.
- 12-methyl-3-hydroxy-tetra-decanoyl-ACP => 12-methyl-trans-tetra-dec-2-enoyl-ACP + H2O in the cytosol. 12-methyl-3-hydroxy-tetra-decanoyl-ACP hydro-lyase (EC 4.2.1.59), no gene assigned.
- 12-methyl-trans-tetra-dec-2-enoyl-ACP + H+ + NADH => 12-methyl-tetra-decanoyl-ACP + NAD+ in the cytosol. 12-methyl-trans-tetra-dec-2-enoyl-ACPNAD+ oxidoreductase (A-specific) (EC 1.3.1.9), no gene assigned.
- 12-methyl-tetra-decanoyl-ACP + H+ + Malonyl-[acyl-carrier protein] => 14-methyl-3-oxo-hexa-decanoyl-ACP + acyl carrier protein + CO2 in the cytosol. 12-methyl-tetra-decanoyl-ACPmalonyl-[acyl-carrier-protein] C-acyltransferase (decarboxylating) (EC 2.3.1.41), no gene assigned.
- 14-methyl-3-oxo-hexa-decanoyl-ACP + H+ + NADPH <=> 14-methyl-3-hydroxy-hexa-decanoyl-ACP + NADP+ in the cytosol. 14-methyl-3-oxo-hexa-decanoyl-ACPNADP+ oxidoreductase (EC 1.1.1.100), encoded by g.239970.CDS.1457 or g.239970.CDS.653 or g.239970.CDS.705 or g.239970.CDS.94 or g.239970.CDS.783 or g.239970.CDS.4.
- 14-methyl-3-hydroxy-hexa-decanoyl-ACP => 14-methyl-trans-hexa-dec-2-enoyl-ACP + H2O in the cytosol. 14-methyl-3-hydroxy-hexa-decanoyl-ACP hydro-lyase (EC 4.2.1.59), no gene assigned.
- 14-methyl-trans-hexa-dec-2-enoyl-ACP + H+ + NADPH => 14-methyl-hexa-decanoyl-ACP + NADP+ in the cytosol. 14mtpalm2eACP[c][e]:nad[c]P+ oxidoreductase (A-specific) (EC 1.3.1.10), no gene assigned.
- ATP + CoA + tetradecanoate (n-C14:0) <=> AMP + Diphosphate + Tetradecanoyl-CoA (n-C14:0CoA) in the cytosol. fatty-acid--CoA ligase (tetradecanoate), encoded by g.239970.CDS.920 or g.239970.CDS.925 or g.239970.CDS.153 or g.239970.CDS.435 or g.239970.CDS.1062.
- ATP + CoA + Hexadecanoate (n-C16:0) => AMP + Palmitoyl-CoA (n-C16:0CoA) + Diphosphate in the cytosol. C160 Fatty Acid Activation (EC 6.2.1.3), encoded by g.239970.CDS.1062 or g.239970.CDS.435 or g.239970.CDS.925 or g.239970.CDS.153 or g.239970.CDS.920.
- ATP + CoA + Hexadecenoate (n-C16:1) <=> AMP + Hexadecenoyl-CoA (n-C16:1CoA) + Diphosphate in the cytosol. Fatty-Acid- Coenzyme A Ligase (Hexadecenoate), encoded by g.239970.CDS.1062 or g.239970.CDS.435 or g.239970.CDS.153 or g.239970.CDS.925 or g.239970.CDS.920.
- ATP + CoA + octadecanoate (n-C18:0) => AMP + Diphosphate + Stearoyl-CoA (n-C18:0CoA) in the cytosol. C180 Fatty Acid Activation (EC 6.2.1.3), encoded by g.239970.CDS.153 or g.239970.CDS.925 or g.239970.CDS.920 or g.239970.CDS.435 or g.239970.CDS.1062.
- ATP + CoA + octadecenoate (n-C18:1) => AMP + Octadecenoyl-CoA (n-C18:1CoA) + Diphosphate in the cytosol. C181 Fatty Acid Activation (EC 6.2.1.3), encoded by g.239970.CDS.920 or g.239970.CDS.153 or g.239970.CDS.925 or g.239970.CDS.1062 or g.239970.CDS.435.
- ATP + CoA + Fatty acid (Anteiso-C15:0) <=> fa4coa,Anteiso-C15:0 CoA Anteisopentadecanoyl-CoA + AMP + Diphosphate in the cytosol. fatty-acid--CoA ligase (ANTEISO15) (EC 6.2.1.3), encoded by g.239970.CDS.1062 or g.239970.CDS.435 or g.239970.CDS.920 or g.239970.CDS.153 or g.239970.CDS.925.
- ATP + CoA + Fatty acid (Anteiso-C17:0) <=> fa12coa,Anteiso-C17:0 CoA Anteisoheptadecanoyl-CoA + AMP + Diphosphate in the cytosol. fatty-acid--CoA ligase (ANTEISO17) (EC 6.2.1.3), encoded by g.239970.CDS.1062 or g.239970.CDS.435 or g.239970.CDS.920 or g.239970.CDS.925 or g.239970.CDS.153.
- ATP + CoA + Fatty acid (Iso-C14:0) <=> AMP + fa1coa,Iso-C14:0 CoA Isotetradecanoyl-CoA + Diphosphate in the cytosol. fatty-acid--CoA ligase (ISO14) (EC 6.2.1.3), encoded by g.239970.CDS.920 or g.239970.CDS.153 or g.239970.CDS.925 or g.239970.CDS.435 or g.239970.CDS.1062.
- ATP + CoA + Fatty acid (Iso-C15:0) <=> AMP + fa3coa,Iso-C15:0 CoA Isopentadecanoyl-CoA + Diphosphate in the cytosol. fatty-acid--CoA ligase (ISO15) (EC 6.2.1.3), encoded by g.239970.CDS.920 or g.239970.CDS.925 or g.239970.CDS.153 or g.239970.CDS.1062 or g.239970.CDS.435.
- ATP + CoA + Fatty acid (iso-C16:0) <=> AMP + fa6coa,Iso-C16:0 CoA Isohexadecanoyl-CoA + Diphosphate in the cytosol. fatty-acid--CoA ligase (ISO16) (EC 6.2.1.3), encoded by g.239970.CDS.1062 or g.239970.CDS.435 or g.239970.CDS.920 or g.239970.CDS.153 or g.239970.CDS.925.
- ATP + CoA + Fatty acid (Iso-C17:0) <=> AMP + fa11coa, Iso-C17:0 CoA Isoheptadecanoyl-CoA + Diphosphate in the cytosol. fatty-acid--CoA ligase (ISO17) (EC 6.2.1.3), encoded by g.239970.CDS.925 or g.239970.CDS.153 or g.239970.CDS.920 or g.239970.CDS.435 or g.239970.CDS.1062.
- Acetyl-ACP + H+ + Malonyl-[acyl-carrier protein] => acyl carrier protein + Acetoacetyl-ACP + CO2 in the cytosol. beta-ketoacyl-ACP synthase (EC 2.3.1.41), no gene assigned.
- Acetoacetyl-ACP + H+ + NADPH <=> (3R)-3-Hydroxyacyl-[acyl-carrier protein] + NADP+ in the cytosol. 3-oxoacyl-[acyl-carrier-protein] reductase (n-C4:0) (EC 1.1.1.100), encoded by g.239970.CDS.1457 or g.239970.CDS.653 or g.239970.CDS.705 or g.239970.CDS.4 or g.239970.CDS.94 or g.239970.CDS.783.
- (3R)-3-Hydroxyacyl-[acyl-carrier protein] => But-2-enoyl-[acyl-carrier protein] + H2O in the cytosol. 3-hydroxyacyl-[acyl-carrier-protein] dehydratase (n-C4:0) (EC 4.2.1.59), no gene assigned.
- But-2-enoyl-[acyl-carrier protein] + H+ + NADH => Butyryl-ACP (n-C4:0ACP) + NAD+ in the cytosol. enoyl-[acyl-carrier-protein] reductase (NADH) (n-C4:0) (EC 1.3.1.9), no gene assigned.
- Butyryl-ACP (n-C4:0ACP) + H+ + Malonyl-[acyl-carrier protein] => 3-Oxohexanoyl-[acyl-carrier protein] + acyl carrier protein + CO2 in the cytosol. 3-oxoacyl-[acyl-carrier-protein] synthase (n-C6:0) (EC 2.3.1.41), no gene assigned.
- 3-Oxohexanoyl-[acyl-carrier protein] + H+ + NADPH <=> (R)-3-Hydroxyhexanoyl-[acyl-carrier protein] + NADP+ in the cytosol. 3-oxoacyl-[acyl-carrier-protein] reductase (n-C6:0) (EC 1.1.1.100), encoded by g.239970.CDS.705 or g.239970.CDS.4 or g.239970.CDS.783 or g.239970.CDS.94 or g.239970.CDS.1457 or g.239970.CDS.653.
- (R)-3-Hydroxyhexanoyl-[acyl-carrier protein] => H2O + trans-Hex-2-enoyl-[acyl-carrier protein] in the cytosol. 3-hydroxyacyl-[acyl-carrier-protein] dehydratase (n-C6:0) (EC 4.2.1.59), no gene assigned.
- H+ + NADH + trans-Hex-2-enoyl-[acyl-carrier protein] => Hexanoyl-ACP (n-C6:0ACP) + NAD+ in the cytosol. enoyl-[acyl-carrier-protein] reductase (NADH) (n-C6:0) (EC 1.3.1.9), no gene assigned.
- H+ + Hexanoyl-ACP (n-C6:0ACP) + Malonyl-[acyl-carrier protein] => 3-Oxooctanoyl-[acyl-carrier protein] + acyl carrier protein + CO2 in the cytosol. 3-oxoacyl-[acyl-carrier-protein] synthase (n-C8:0) (EC 2.3.1.41), no gene assigned.
- 3-Oxooctanoyl-[acyl-carrier protein] + H+ + NADPH <=> (R)-3-Hydroxyoctanoyl-[acyl-carrier protein] + NADP+ in the cytosol. 3-oxoacyl-[acyl-carrier-protein] reductase (n-C8:0) (EC 1.1.1.100), encoded by g.239970.CDS.653 or g.239970.CDS.1457 or g.239970.CDS.94 or g.239970.CDS.783 or g.239970.CDS.4 or g.239970.CDS.705.
- (R)-3-Hydroxyoctanoyl-[acyl-carrier protein] => H2O + trans-Oct-2-enoyl-[acyl-carrier protein] in the cytosol. 3-hydroxyacyl-[acyl-carrier-protein] dehydratase (n-C8:0) (EC 4.2.1.59), no gene assigned.
- H+ + NADH + trans-Oct-2-enoyl-[acyl-carrier protein] => NAD+ + Octanoyl-ACP (n-C8:0ACP) in the cytosol. enoyl-[acyl-carrier-protein] reductase (NADH) (n-C8:0) (EC 1.3.1.9), no gene assigned.
- H+ + Malonyl-[acyl-carrier protein] + Octanoyl-ACP (n-C8:0ACP) => 3-Oxodecanoyl-[acyl-carrier protein] + acyl carrier protein + CO2 in the cytosol. 3-oxoacyl-[acyl-carrier-protein] synthase (n-C10:0) (EC 2.3.1.41), no gene assigned.
- 3-Oxodecanoyl-[acyl-carrier protein] + H+ + NADPH <=> (R)-3-Hydroxydecanoyl-[acyl-carrier protein] + NADP+ in the cytosol. 3-oxoacyl-[acyl-carrier-protein] reductase (n-C10:0) (EC 1.1.1.100), encoded by g.239970.CDS.1457 or g.239970.CDS.653 or g.239970.CDS.705 or g.239970.CDS.4 or g.239970.CDS.94 or g.239970.CDS.783.
- (R)-3-Hydroxydecanoyl-[acyl-carrier protein] => H2O + trans-Dec-2-enoyl-[acyl-carrier protein] in the cytosol. 3-hydroxyacyl-[acyl-carrier-protein] dehydratase (n-C10:0) (EC 4.2.1.59), no gene assigned.
- H+ + NADH + trans-Dec-2-enoyl-[acyl-carrier protein] => Decanoyl-ACP (n-C10:0ACP) + NAD+ in the cytosol. enoyl-[acyl-carrier-protein] reductase (NADH) (n-C10:0) (EC 1.3.1.9), no gene assigned.
- Decanoyl-ACP (n-C10:0ACP) + H+ + Malonyl-[acyl-carrier protein] => 3-Oxododecanoyl-[acyl-carrier protein] + acyl carrier protein + CO2 in the cytosol. 3-oxoacyl-[acyl-carrier-protein] synthase (n-C12:0) (EC 2.3.1.41), no gene assigned.
- 3-Oxododecanoyl-[acyl-carrier protein] + H+ + NADPH <=> (R)-3-Hydroxydodecanoyl-[acyl-carrier protein] + NADP+ in the cytosol. 3-oxoacyl-[acyl-carrier-protein] reductase (n-C12:0) (EC 1.1.1.100), encoded by g.239970.CDS.1457 or g.239970.CDS.653 or g.239970.CDS.705 or g.239970.CDS.4 or g.239970.CDS.783 or g.239970.CDS.94.
- (R)-3-Hydroxydodecanoyl-[acyl-carrier protein] => H2O + trans-Dodec-2-enoyl-[acyl-carrier protein] in the cytosol. 3-hydroxyacyl-[acyl-carrier-protein] dehydratase (n-C12:0) (EC 4.2.1.59), no gene assigned.
- H+ + NADH + trans-Dodec-2-enoyl-[acyl-carrier protein] => Dodecanoyl-ACP (n-C12:0ACP) + NAD+ in the cytosol. enoyl-[acyl-carrier-protein] reductase (NADH) (n-C12:0) (EC 1.3.1.9), no gene assigned.
- Dodecanoyl-ACP (n-C12:0ACP) + H+ + Malonyl-[acyl-carrier protein] => 3-Oxotetradecanoyl-[acyl-carrier protein] + acyl carrier protein + CO2 in the cytosol. 3-oxoacyl-[acyl-carrier-protein] synthase (n-C14:0) (EC 2.3.1.41), no gene assigned.
- 3-Oxotetradecanoyl-[acyl-carrier protein] + H+ + NADPH <=> (R)-3-Hydroxytetradecanoyl-[acyl-carrier protein] + NADP+ in the cytosol. 3-oxoacyl-[acyl-carrier-protein] reductase (n-C14:0) (EC 1.1.1.100), encoded by g.239970.CDS.4 or g.239970.CDS.783 or g.239970.CDS.94 or g.239970.CDS.705 or g.239970.CDS.653 or g.239970.CDS.1457.
- (R)-3-Hydroxytetradecanoyl-[acyl-carrier protein] => H2O + trans-Tetradec-2-enoyl-[acyl-carrier protein] in the cytosol. 3-hydroxyacyl-[acyl-carrier-protein] dehydratase (n-C14:0) (EC 4.2.1.59), no gene assigned.
- H+ + NADH + trans-Tetradec-2-enoyl-[acyl-carrier protein] => Myristoyl-ACP (n-C14:0ACP) + NAD+ in the cytosol. enoyl-[acyl-carrier-protein] reductase (NADH) (n-C14:0) (EC 1.3.1.9), no gene assigned.
- H+ + Malonyl-[acyl-carrier protein] + Myristoyl-ACP (n-C14:0ACP) => 3-Oxohexadecanoyl-[acyl-carrier protein] + acyl carrier protein + CO2 in the cytosol. 3-oxoacyl-[acyl-carrier-protein] synthase (n-C16:0) (EC 2.3.1.41), no gene assigned.
- 3-Oxohexadecanoyl-[acyl-carrier protein] + H+ + NADPH <=> R-3-hydroxypalmitoyl-[acyl-carrier protein] + NADP+ in the cytosol. 3-oxoacyl-[acyl-carrier-protein] reductase (n-C16:0) (EC 1.1.1.100), encoded by g.239970.CDS.653 or g.239970.CDS.1457 or g.239970.CDS.4 or g.239970.CDS.783 or g.239970.CDS.94 or g.239970.CDS.705.
- R-3-hydroxypalmitoyl-[acyl-carrier protein] => H2O + trans-Hexadec-2-enoyl-[acyl-carrier protein] in the cytosol. 3-hydroxyacyl-[acyl-carrier-protein] dehydratase (n-C16:0) (EC 4.2.1.59), no gene assigned.
- H+ + NADH + trans-Hexadec-2-enoyl-[acyl-carrier protein] => NAD+ + Palmitoyl-ACP (n-C16:0ACP) in the cytosol. enoyl-[acyl-carrier-protein] reductase (NADH) (n-C16:0) (EC 1.3.1.9), no gene assigned.
- H+ + Malonyl-[acyl-carrier protein] + Palmitoyl-ACP (n-C16:0ACP) => 3-Oxooctadecanoyl-[acyl-carrier protein] + acyl carrier protein + CO2 in the cytosol. 3-oxoacyl-[acyl-carrier-protein] synthase (n-C18:0) (EC 2.3.1.41), no gene assigned.
- 3-Oxooctadecanoyl-[acyl-carrier protein] + H+ + NADPH <=> (R)-3-Hydroxyoctadecanoyl-[acyl-carrier protein] + NADP+ in the cytosol. 3-oxoacyl-[acyl-carrier-protein] reductase (n-C18:0) (EC 1.1.1.100), encoded by g.239970.CDS.4 or g.239970.CDS.783 or g.239970.CDS.94 or g.239970.CDS.705 or g.239970.CDS.653 or g.239970.CDS.1457.
- (R)-3-Hydroxyoctadecanoyl-[acyl-carrier protein] => H2O + trans-octadec-2-enoyl-[acyl-carrier protein] in the cytosol. 3-hydroxyacyl-[acyl-carrier-protein] dehydratase (n-C18:0) (EC 4.2.1.59), no gene assigned.
- H+ + NADH + trans-octadec-2-enoyl-[acyl-carrier protein] => NAD+ + Octadecanoyl-ACP (n-C18:0ACP) in the cytosol. enoyl-[acyl-carrier-protein] reductase (NADH) (n-C18:0) (EC 1.3.1.9), no gene assigned.

Genes: g.239970.CDS.1457, g.239970.CDS.653, g.239970.CDS.705, g.239970.CDS.4, g.239970.CDS.94, g.239970.CDS.783, g.239970.CDS.920, g.239970.CDS.925, g.239970.CDS.153, g.239970.CDS.435, g.239970.CDS.1062

Subsystem: Fatty acid synthesis